(R)-pantothenate biosynthesis in Tsukamurella tyrosinosolvens

Class: Cofactor biosynthesis. Proteins placed by automatic annotation (unreviewed entries).

Sub-pathway: (R)-pantoate from 3-methyl-2-oxobutanoate
Step 1 of 2: 3-methyl-2-oxobutanoate hydroxymethyltransferase (EC 2.1.2.11). Genes: panB (SAMN04489793_3902, A0A1H4XR42)
  (6R)-5,10-methylene-5,6,7,8-tetrahydrofolate + 3-methyl-2-oxobutanoate + H2O = 2-dehydropantoate + (6S)-5,6,7,8-tetrahydrofolate [RHEA:11824]
Step 2 of 2: 2-dehydropantoate 2-reductase (EC 1.1.1.169). Genes: SAMN04489793_5205 (A0A1H5BPT3)
  (R)-pantoate + NADP(+) = 2-dehydropantoate + NADPH + H(+) [RHEA:16233]

Sub-pathway: beta-alanine from L-aspartate
Step 1 of 1: aspartate 1-decarboxylase (EC 4.1.1.11). Genes: panD (SAMN04489793_0807, A0A1H4M902)
  L-aspartate + H(+) = beta-alanine + CO2 [RHEA:19497]

Sub-pathway: (R)-pantothenate from (R)-pantoate and beta-alanine
Step 1 of 1: pantoate--beta-alanine ligase (AMP-forming) (EC 6.3.2.1). Genes: panC (SAMN04489793_0806, A0A1H4MAG9)
  (R)-pantoate + beta-alanine + ATP = (R)-pantothenate + AMP + diphosphate + H(+) [RHEA:10912]
